Lipoprotein biosynthesis (N-acyl transfer) in Pseudodesulfovibrio piezophilus C1TLV30

Class: Protein modification. Proteins placed by automatic annotation (unreviewed entries).

Member: apolipoprotein N-acyltransferase (EC 2.3.1.269). Genes: lnt (BN4_10535, M1WUR0)
  N-terminal S-1,2-diacyl-sn-glyceryl-L-cysteinyl-[lipoprotein] + a glycerophospholipid = N-acyl-S-1,2-diacyl-sn-glyceryl-L-cysteinyl-[lipoprotein] + a 2-acyl-sn-glycero-3-phospholipid + H(+) [RHEA:48228]
